IMP biosynthesis via de novo pathway in Pannonibacter tanglangensis

Class: Purine metabolism. Proteins placed by automatic annotation (unreviewed entries).

Sub-pathway: IMP from 5-formamido-1-(5-phospho-D-ribosyl)imidazole-4-carboxamide
Step 1 of 1: IMP cyclohydrolase (EC 3.5.4.10); phosphoribosylaminoimidazolecarboxamide formyltransferase (EC 2.1.2.3). Genes: purH (GWI72_18440, A0A7X5F5V0)
  IMP + H2O = 5-formamido-1-(5-phospho-D-ribosyl)imidazole-4-carboxamide [RHEA:18445]
  (6R)-10-formyltetrahydrofolate + 5-amino-1-(5-phospho-beta-D-ribosyl)imidazole-4-carboxamide = 5-formamido-1-(5-phospho-D-ribosyl)imidazole-4-carboxamide + (6S)-5,6,7,8-tetrahydrofolate [RHEA:22192]

Sub-pathway: N(1)-(5-phospho-D-ribosyl)glycinamide from 5-phospho-alpha-D-ribose 1-diphosphate
Step 1 of 2: amidophosphoribosyltransferase (EC 2.4.2.14). Genes: purF (GWI72_05475, A0A7X5J8Q4)
  5-phospho-beta-D-ribosylamine + L-glutamate + diphosphate = 5-phospho-alpha-D-ribose 1-diphosphate + L-glutamine + H2O [RHEA:14905]
Step 2 of 2: phosphoribosylamine--glycine ligase (EC 6.3.4.13). Genes: purD (GWI72_11980, A0A7X5J9I6)
  5-phospho-beta-D-ribosylamine + glycine + ATP = N(1)-(5-phospho-beta-D-ribosyl)glycinamide + ADP + phosphate + H(+) [RHEA:17453]

Sub-pathway: N(2)-formyl-N(1)-(5-phospho-D-ribosyl)glycinamide from N(1)-(5-phospho-D-ribosyl)glycinamide (10-formyl THF route)
Step 1 of 1: phosphoribosylglycinamide formyltransferase 1 (EC 2.1.2.2). Genes: purN (GWI72_06595, A0A7X5F1A5)
  N(1)-(5-phospho-beta-D-ribosyl)glycinamide + (6R)-10-formyltetrahydrofolate = N(2)-formyl-N(1)-(5-phospho-beta-D-ribosyl)glycinamide + (6S)-5,6,7,8-tetrahydrofolate + H(+) [RHEA:15053]

Sub-pathway: 5-amino-1-(5-phospho-D-ribosyl)imidazole from N(2)-formyl-N(1)-(5-phospho-D-ribosyl)glycinamide
Step 1 of 2: phosphoribosylformylglycinamidine synthase (EC 6.3.5.3). Genes: purS (GWI72_02945, A0A7X5J7A6), purL (GWI72_02920, A0A7X5J7W7)
  N(2)-formyl-N(1)-(5-phospho-beta-D-ribosyl)glycinamide + L-glutamine + ATP + H2O = 2-formamido-N(1)-(5-O-phospho-beta-D-ribosyl)acetamidine + L-glutamate + ADP + phosphate + H(+) [RHEA:17129]
Step 1 of 2: phosphoribosylformylglycinamidine synthase (EC 6.3.5.3); glutaminase (EC 3.5.1.2). Genes: purQ (GWI72_02940, A0A7X5J885)
  N(2)-formyl-N(1)-(5-phospho-beta-D-ribosyl)glycinamide + L-glutamine + ATP + H2O = 2-formamido-N(1)-(5-O-phospho-beta-D-ribosyl)acetamidine + L-glutamate + ADP + phosphate + H(+) [RHEA:17129]
  L-glutamine + H2O = L-glutamate + NH4(+) [RHEA:15889]
Step 2 of 2: phosphoribosylformylglycinamidine cyclo-ligase (EC 6.3.3.1). Genes: purM (GWI72_06590, A0A7X5F351)
  2-formamido-N(1)-(5-O-phospho-beta-D-ribosyl)acetamidine + ATP = 5-amino-1-(5-phospho-beta-D-ribosyl)imidazole + ADP + phosphate + H(+) [RHEA:23032]

Sub-pathway: 5-amino-1-(5-phospho-D-ribosyl)imidazole-4-carboxylate from 5-amino-1-(5-phospho-D-ribosyl)imidazole (N5-CAIR route)
Step 1 of 2: 5-(carboxyamino)imidazole ribonucleotide synthase (EC 6.3.4.18). Genes: purK (GWI72_15830, A0A7X5F4R6)
  5-amino-1-(5-phospho-beta-D-ribosyl)imidazole + hydrogencarbonate + ATP = 5-carboxyamino-1-(5-phospho-D-ribosyl)imidazole + ADP + phosphate + 2 H(+) [RHEA:19317]
Step 2 of 2: 5-(carboxyamino)imidazole ribonucleotide mutase (EC 5.4.99.18). Genes: purE (GWI72_15835, A0A7X5F4S7)
  5-carboxyamino-1-(5-phospho-D-ribosyl)imidazole + H(+) = 5-amino-1-(5-phospho-D-ribosyl)imidazole-4-carboxylate [RHEA:13193]

Sub-pathway: 5-amino-1-(5-phospho-D-ribosyl)imidazole-4-carboxamide from 5-amino-1-(5-phospho-D-ribosyl)imidazole-4-carboxylate
Step 1 of 2: phosphoribosylaminoimidazolesuccinocarboxamide synthase (EC 6.3.2.6). Genes: purC (GWI72_02950, A0A7X5EZX7)
  5-amino-1-(5-phospho-D-ribosyl)imidazole-4-carboxylate + L-aspartate + ATP = (2S)-2-[5-amino-1-(5-phospho-beta-D-ribosyl)imidazole-4-carboxamido]succinate + ADP + phosphate + 2 H(+) [RHEA:22628]
Step 2 of 2: adenylosuccinate lyase (EC 4.3.2.2). Genes: GWI72_02970 (A0A7X5EZY9)
  (2S)-2-[5-amino-1-(5-phospho-beta-D-ribosyl)imidazole-4-carboxamido]succinate = 5-amino-1-(5-phospho-beta-D-ribosyl)imidazole-4-carboxamide + fumarate [RHEA:23920]
  N(6)-(1,2-dicarboxyethyl)-AMP = fumarate + AMP [RHEA:16853]

Sub-pathway: formate from 10-formyl-5,6,7,8-tetrahydrofolate
Step 1 of 1: formyltetrahydrofolate deformylase (EC 3.5.1.10). Genes: purU (GWI72_18685, A0A7X5JBB4)
  (6R)-10-formyltetrahydrofolate + H2O = (6S)-5,6,7,8-tetrahydrofolate + formate + H(+) [RHEA:19833]
